Pathway: Peroxisome - Pseudomonas palleroniana
KEGG pathway ppae04146
Organism: Pseudomonas palleroniana (Prokaryotes > Bacteria > other Gammaproteobacteria > Pseudomonas)
Derived from the reference map by orthology, which does not show that the pathway is active here.
Class: Cellular Processes > Transport and catabolism

[Genes]
* LDL65_28170: CoA transferase [K01796; EC 5.1.99.4]
* fadD1 (LDL65_04720): long-chain-fatty-acid--CoA ligase FadD1 [K01897; EC 6.2.1.3]
* fadD2 (LDL65_04725): long-chain-fatty-acid--CoA ligase FadD2 [K01897; EC 6.2.1.3]
* LDL65_20270: AMP-binding protein [K01897; EC 6.2.1.3]
* LDL65_26880: AMP-binding protein [K01897; EC 6.2.1.3]
* nudC (LDL65_23565): NAD(+) diphosphatase [K03426; EC 3.6.1.22]
* icd (LDL65_28265): NADP-dependent isocitrate dehydrogenase [K00031; EC 1.1.1.42]
* LDL65_28270: NADP-dependent isocitrate dehydrogenase [K00031; EC 1.1.1.42]
* LDL65_00065: hydroxymethylglutaryl-CoA lyase [K01640; EC 4.1.3.4]
* LDL65_18165: hydroxymethylglutaryl-CoA lyase [K01640; EC 4.1.3.4]
* LDL65_00115: catalase family peroxidase [K03781; EC 1.11.1.6]
* katB (LDL65_07175): catalase KatB [K03781; EC 1.11.1.6]
* LDL65_07950: catalase [K03781; EC 1.11.1.6]
* katE (LDL65_11495): catalase HPII [K03781; EC 1.11.1.6]
* LDL65_04835: superoxide dismutase [Fe] [K04564; EC 1.15.1.1]
* LDL65_15695: superoxide dismutase [K04564; EC 1.15.1.1]
